Glycine biosynthesis in Pararhodobacter marinus

Class: Amino-acid biosynthesis. Proteins placed by automatic annotation (unreviewed entries).

Sub-pathway: glycine from L-serine
Step 1 of 1: glycine hydroxymethyltransferase (EC 2.1.2.1). Genes: glyA (C4N9_21215, A0A2U2C446)
  (6R)-5,10-methylene-5,6,7,8-tetrahydrofolate + glycine + H2O = (6S)-5,6,7,8-tetrahydrofolate + L-serine [RHEA:15481]
